Organism: Bubo bubo. Proteins placed by automatic annotation (unreviewed entries).

Sub-pathway: L-ascorbate from UDP-alpha-D-glucuronate
Step 4 of 4: L-gulonolactone oxidase (EC 1.1.3.8). Genes: ENSBOBG00000012534.1 (A0A8C0FJG7)
  L-gulono-1,4-lactone + O2 = L-ascorbate + H2O2 + H(+) [RHEA:32363]

Pathway: L-ascorbate biosynthesis via UDP-alpha-D-glucuronate pathway (cofactor biosynthesis) in Bubo bubo.
